Pathway: Porphyrin metabolism - Planococcus liqunii
KEGG pathway pliq00860
Organism: Planococcus liqunii (Prokaryotes > Bacteria > Bacilli > Planococcus)
The steps and any description are KEGG's general ones. This genome's genes are matched to them by orthology.
Only part of this genome's gene assignments is listed here.
Class: Metabolism > Metabolism of cofactors and vitamins

Heme biosynthesis, bacteria, glutamyl-tRNA => coproporphyrin III => heme (module M00926, complete in this genome)
1. L-Glutamyl-tRNA(Glu) => (S)-4-Amino-5-oxopentanoate. L-Glutamyl-tRNA(Glu) + NADPH + H+ <=> (S)-4-Amino-5-oxopentanoate + tRNA(Glu) + NADP+ (R04109, EC 1.2.1.70). Catalysed by glutamyl-tRNA reductase: hemA (QWY22_07665).
2. (S)-4-Amino-5-oxopentanoate => 5-Aminolevulinate. 5-Aminolevulinate <=> (S)-4-Amino-5-oxopentanoate (R02272, EC 5.4.3.8). Catalysed by glutamate-1-semialdehyde 2,1-aminomutase: QWY22_05405, hemL (QWY22_07690).
3. 5-Aminolevulinate => Porphobilinogen. 2 5-Aminolevulinate <=> Porphobilinogen + 2 H2O (R00036, EC 4.2.1.24). Catalysed by porphobilinogen synthase: hemB (QWY22_07685).
4. Porphobilinogen => Hydroxymethylbilane. 4 Porphobilinogen + H2O <=> Hydroxymethylbilane + 4 Ammonia (R00084, EC 2.5.1.61). Catalysed by hydroxymethylbilane synthase: hemC (QWY22_07675).
5. Hydroxymethylbilane => Uroporphyrinogen III. Hydroxymethylbilane <=> Uroporphyrinogen III + H2O (R03165, EC 4.2.1.75). Catalysed by uroporphyrinogen-III synthase: QWY22_07680.
6. Uroporphyrinogen III => Coproporphyrinogen III. Uroporphyrinogen III <=> Coproporphyrinogen III + 4 CO2 (R03197, EC 4.1.1.37). Catalysed by uroporphyrinogen decarboxylase: hemE (QWY22_05875).
7. Coproporphyrinogen III => Coproporphyrin III. Coproporphyrinogen III + 3 Oxygen <=> Coproporphyrin III + 3 Hydrogen peroxide (R04178, EC 1.3.3.15). Catalysed by protoporphyrinogen/coproporphyrinogen III oxidase: QWY22_01450, hemY (QWY22_05885).
8. Coproporphyrin III => Fe-coproporphyrin III. Fe-coproporphyrin III + 2 H+ <=> Coproporphyrin III + Fe2+ (R11329, EC 4.99.1.9). Catalysed by protoporphyrin/coproporphyrin ferrochelatase: hemH (QWY22_05880).
9. Fe-coproporphyrin III => Heme. Fe-coproporphyrin III + 2 Hydrogen peroxide <=> Heme + 2 CO2 + 4 H2O (R11522, EC 1.3.98.5). Catalysed by hydrogen peroxide-dependent heme synthase: QWY22_15795.

Heme biosynthesis, plants and bacteria, glutamate => heme (module M00121, partly present)
1. L-Glutamate => L-Glutamyl-tRNA(Glu). Reaction R05578.
2. L-Glutamyl-tRNA(Glu) => (S)-4-Amino-5-oxopentanoate. Reaction R04109 (hemA), as in step 1 of module M00926.
3. (S)-4-Amino-5-oxopentanoate => 5-Aminolevulinate. Reaction R02272 (QWY22_05405, hemL), as in step 2 of module M00926.
4. 5-Aminolevulinate => Porphobilinogen. Reaction R00036 (hemB), as in step 3 of module M00926.
5. Porphobilinogen => Hydroxymethylbilane. Reaction R00084 (hemC), as in step 4 of module M00926.
6. Hydroxymethylbilane => Uroporphyrinogen III. Reaction R03165 (QWY22_07680), as in step 5 of module M00926.
7. Uroporphyrinogen III => Coproporphyrinogen III. Reaction R03197 (hemE), as in step 6 of module M00926.
8. Coproporphyrinogen III => Protoporphyrinogen IX. Coproporphyrinogen III + 2 S-Adenosyl-L-methionine <=> Protoporphyrinogen IX + 2 CO2 + 2 L-Methionine + 2 5'-Deoxyadenosine (R06895, EC 1.3.98.3). Catalysed by oxygen-independent coproporphyrinogen III oxidase: hemW (QWY22_08180).
9. Protoporphyrinogen IX => Protoporphyrin. Protoporphyrinogen IX + 3 Oxygen <=> Protoporphyrin + 3 Hydrogen peroxide (R03222, EC 1.3.3.4). Catalysed by protoporphyrinogen/coproporphyrinogen III oxidase: QWY22_01450, hemY.
10. Protoporphyrin => Heme. Protoporphyrin + Fe2+ <=> Heme + 2 H+ (R00310, EC 4.98.1.1). Catalysed by protoporphyrin/coproporphyrin ferrochelatase: hemH.

Cobalamin biosynthesis, cobyrinate a,c-diamide => cobalamin (module M00122, partly present)
1. Cob(II)yrinate a,c diamide => Adenosyl cobyrinate a,c diamide. 2 ATP + 2 Cob(II)yrinate a,c diamide + [Reduced NADPH---hemoprotein reductase] <=> 2 Triphosphate + 2 Adenosyl cobyrinate a,c diamide + [Oxidized NADPH---hemoprotein reductase] (R12184, EC 2.5.1.17). Catalysed by cob(I)alamin adenosyltransferase: QWY22_04005, QWY22_05420, QWY22_15690.
2. Adenosyl cobyrinate a,c diamide => Adenosyl cobyrinate hexaamide. Adenosyl cobyrinate a,c diamide + 4 L-Glutamine + 4 ATP + 4 H2O <=> Adenosyl cobyrinate hexaamide + 4 L-Glutamate + 4 Orthophosphate + 4 ADP (R05225, EC 6.3.5.10). Catalysed by adenosylcobyric acid synthase: QWY22_15710.
3. Adenosyl cobyrinate hexaamide => Adenosyl cobinamide. ATP + Adenosyl cobyrinate hexaamide + (R)-1-Aminopropan-2-ol <=> ADP + Orthophosphate + Adenosyl cobinamide (R07302, EC 6.3.1.10). Catalysed by adenosylcobinamide-phosphate synthase: cbiB (QWY22_15725).
4. Adenosyl cobinamide => Adenosyl cobinamide phosphate. Adenosyl cobinamide + ATP <=> Adenosyl cobinamide phosphate + ADP (R05221, EC 2.7.1.156). Catalysed by adenosylcobinamide kinase / adenosylcobinamide-phosphate guanylyltransferase: QWY22_15715. Alternatively: Adenosyl cobinamide + GTP <=> Adenosyl cobinamide phosphate + GDP (R06558, EC 2.7.1.156). Catalysed by adenosylcobinamide kinase / adenosylcobinamide-phosphate guanylyltransferase: QWY22_15715.
- Alternative to steps 3-4: Adenosyl cobyrinate hexaamide => Adenosyl cobinamide phosphate. Adenosyl cobyrinate hexaamide + D-1-Aminopropan-2-ol O-phosphate + ATP <=> Adenosyl cobinamide phosphate + ADP + Orthophosphate (R06529, EC 6.3.1.10). Catalysed by adenosylcobinamide-phosphate synthase: cbiB.
5. Adenosyl cobinamide phosphate => Adenosine-GDP-cobinamide. Adenosyl cobinamide phosphate + GTP <=> Adenosine-GDP-cobinamide + Diphosphate (R05222, EC 2.7.7.62). Catalysed by adenosylcobinamide kinase / adenosylcobinamide-phosphate guanylyltransferase: QWY22_15715.
6. New starting compound: Dimethylbenzimidazole => N1-(5-Phospho-alpha-D-ribosyl)-5,6-dimethylbenzimidazole. Reaction R04148.
7. N1-(5-Phospho-alpha-D-ribosyl)-5,6-dimethylbenzimidazole => alpha-Ribazole. N1-(5-Phospho-alpha-D-ribosyl)-5,6-dimethylbenzimidazole + H2O <=> alpha-Ribazole + Orthophosphate (R04594, EC 3.1.3.73). Catalysed by alpha-ribazole phosphatase: QWY22_15700.
8. Adenosine-GDP-cobinamide + alpha-Ribazole => Cobamide coenzyme. Cobamide coenzyme + GMP <=> Adenosine-GDP-cobinamide + alpha-Ribazole (R05223, EC 2.7.8.26). Catalysed by adenosylcobinamide-GDP ribazoletransferase: cobS (QWY22_15705).

Further reactions
- Cob(I)yrinate a,c diamide => Adenosyl cobyrinate a,c diamide. Cob(I)yrinate a,c diamide + ATP <=> Adenosyl cobyrinate a,c diamide + Triphosphate (R05220, EC 2.5.1.17). Catalysed by cob(I)alamin adenosyltransferase: QWY22_04005, QWY22_05420, QWY22_15690.
- Uroporphyrinogen I => Coproporphyrinogen I. Uroporphyrinogen I <=> Coproporphyrinogen I + 4 CO2 (R04972, EC 4.1.1.37). Catalysed by uroporphyrinogen decarboxylase: hemE.
- Heme => Heme O. Heme + H2O + trans,trans-Farnesyl diphosphate <=> Heme O + Diphosphate (R07411, EC 2.5.1.141). Catalysed by heme o synthase: cyoE (QWY22_09485), cyoE (QWY22_13210).
- Heme O => Heme A. Heme O + H2O + 2 Acceptor <=> Heme A + 2 Reduced acceptor (R07412, EC 1.17.99.9). Catalysed by heme a synthase: QWY22_13215.
- Heme => 5-Oxo-delta-bilirubin + Fe2+. Heme + 5 Reduced acceptor + 4 Oxygen <=> 5-Oxo-delta-bilirubin + Fe2+ + Formaldehyde + 5 Acceptor + 4 H2O (R10468, EC 1.14.99.48). Catalysed by heme oxygenase (staphylobilin-producing): QWY22_09340.
- Cob(I)alamin => Cobamide coenzyme. ATP + Cob(I)alamin <=> Triphosphate + Cobamide coenzyme (R01492, EC 2.5.1.17). Catalysed by cob(I)alamin adenosyltransferase: QWY22_04005, QWY22_05420, QWY22_15690.
- L-Threonine O-3-phosphate => D-1-Aminopropan-2-ol O-phosphate. L-Threonine O-3-phosphate <=> D-1-Aminopropan-2-ol O-phosphate + CO2 (R06530, EC 4.1.1.81). Catalysed by threonine-phosphate decarboxylase: cobD (QWY22_15720).
- Cobinamide => Adenosyl cobinamide. ATP + Cobinamide <=> Triphosphate + Adenosyl cobinamide (R07268, EC 2.5.1.17). Catalysed by cob(I)alamin adenosyltransferase: QWY22_04005, QWY22_05420, QWY22_15690.

Modules complete in this genome
- Heme biosynthesis, bacteria, glutamyl-tRNA => coproporphyrin III => heme (M00926)
